One subsystem of Path2Models BMID000000141232, a genome-scale metabolic model of Burkholderia vietnamiensis (strain G4 / LMG 22486): 100 reactions and 148 genes.
The model assigns no subsystems; reactions are grouped by the KEGG pathway of their KEGG reaction, so a group may be only a fragment of its pathway. Arrows are two-way because the pipeline did not curate directions.

reaction | equation | compartment | EC | gene rule | PMID
ATP:pyruvate 2-O-phosphotransferase | pyruvate + ATP <=> H(+) + ADP + phosphoenolpyruvate | intracellular | 2.7.1.40 | Bcep1808_2742 or Bcep1808_1742 or Bcep1808_1908 or MetaCyc_GJNA_2813_MONOMER | -
GTP:pyruvate 2-O-phosphotransferase | H(+) + pyruvate + GTP <=> H(+) + GDP(2-) + phosphoenolpyruvate | intracellular | 2.7.1.40 | Bcep1808_2742 or Bcep1808_1742 | -
2'-Deoxyguanosine 5'-diphosphate:oxidized-thioredoxin 2'-oxidoreductase | thioredoxin + GDP(2-) <=> thioredoxin disulfide + H2O + dGDP | intracellular | 1.17.4.1 | Bcep1808_0570 or Bcep1808_0571 or Bcep1808_6310 or Bcep1808_6742 | -
ATP:dGMP phosphotransferase | dGDP + ADP <=> ATP + dGMP(2-) | intracellular | 2.7.4.12, 2.7.4.8 | Bcep1808_0916 | -
2'-Deoxyguanosine 5'-monophosphate phosphohydrolase | H2O + dGMP(2-) <=> 2'-deoxyguanosine + phosphate | intracellular | 3.1.3.2, 3.1.3.31, 3.1.3.5, 3.1.3.6, 3.6.1.11 | Bcep1808_1750 | -
dGTP triphosphohydrolase | H2O + dGTP(3-) <=> H(+) + triphosphate(4-) + 2'-deoxyguanosine | intracellular | 3.1.5.1 | Bcep1808_0261 or Bcep1808_0376 or MetaCyc_GJNA_266_MONOMER | -
ATP:deoxyguanosine 5'-phosphotransferase | H(+) + dGMP(2-) + ADP <=> ATP + 2'-deoxyguanosine | intracellular | 2.7.1.113, 2.7.1.74 | Bcep1808_1750 | -
Deoxyguanosine:orthophosphate ribosyltransferase | guanine + 2-deoxy-alpha-D-ribose 1-phosphate(2-) <=> 2'-deoxyguanosine + phosphate | intracellular | 2.4.2.1, 2.4.2.4 | - | -
2'-Deoxyguanosine 5'-triphosphate diphosphohydrolase | H2O + dGTP(3-) <=> H(+) + diphosphate(3-) + dGMP(2-) | intracellular | 3.5.4.25, 3.6.1.-, 3.6.1.19, 3.6.1.23, 3.6.1.55, 3.6.1.56 | Bcep1808_0913 | -
5-phosphoribosylamine:diphosphate phospho-alpha-D-ribosyltransferase (glutamate-amidating) | H2O + L-glutamine zwitterion + 5-phosphoribosyl diphosphate <=> diphosphate(3-) + 5-phosphonato-D-ribosylaminium(1-) + L-glutamate | intracellular | 2.4.2.14 | Bcep1808_4469 or MetaCyc_GJNA_4552_MONOMER | -
Xanthosine-5'-phosphate:L-glutamine amido-ligase (AMP-forming) | H2O + 5'-xanthylate(2-) + ATP + L-glutamine zwitterion <=> 2 H(+) + diphosphate(3-) + GMP(3-) + AMP + L-glutamate | intracellular | 6.3.4.1, 6.3.5.2 | Bcep1808_0081 or Bcep1808_1895 or Bcep1808_6785 or MetaCyc_GJNA_84_MONOMER or MetaCyc_GJNA_1945_MONOMER | -
5'-Phosphoribosylformylglycinamide:L-glutamine amido-ligase (ADP-forming) | H2O + ATP + L-glutamine zwitterion + N(2)-formyl-N(1)-(5-phospho-D-ribosyl)glycinamide(2-) <=> H(+) + 2-(Formamido)-N1-(5-prime-phosphoribosyl)acetamidine + ADP + L-glutamate + phosphate | intracellular | 6.3.5.3 | Bcep1808_1846 or MetaCyc_GJNA_1893_MONOMER | -
2-(Formamido)-N1-(5-phosphoribosyl)acetamidine cyclo-ligase (ADP-forming) | H(+) + ATP + 2-(Formamido)-N1-(5-prime-phosphoribosyl)acetamidine <=> H(+) + 5-amino-1-(5-phosphonato-D-ribosyl)imidazol-3-ium + ADP + phosphate | intracellular | 6.3.3.1 | Bcep1808_0721 or MetaCyc_GJNA_743_MONOMER | -
5-amino-1-(5-phospho-D-ribosyl)imidazole:carbon-dioxide ligase (ADP-forming) | 2 H(+) + 5-carboxylatoamino-1-(5-O-phosphonato-D-ribosyl)imidazole(3-) + ADP + phosphate <=> ATP + 5-amino-1-(5-phosphonato-D-ribosyl)imidazol-3-ium + bicarbonate | intracellular | 6.3.4.18 | Bcep1808_2738 or MetaCyc_GJNA_2809_MONOMER | -
1-(5-phospho-D-ribosyl)-5-amino-4-imidazolecarboxylate carboxy-lyase | 2 H(+) + 5-amino-1-(5-phosphonato-D-ribosyl)imidazole-4-carboxylate <=> CO(2) + 5-amino-1-(5-phosphonato-D-ribosyl)imidazol-3-ium | intracellular | 4.1.1.21 | MetaCyc_GJNA_2809_MONOMER or MetaCyc_GJNA_2810_MONOMER | -
Urea amidohydrolase | 2 H(+) + urea + H2O <=> CO(2) + 2 NH4(+) | intracellular | 3.5.1.5 | Bcep1808_0833 or Bcep1808_0834 or Bcep1808_0835 or MetaCyc_GJNA_856_MONOMER or MetaCyc_GJNA_857_MONOMER or MetaCyc_GJNA_858_MONOMER | -
(S)-ureidoglycolate amidohydrolase (decarboxylating) | 2 H(+) + H2O + (-)-ureidoglycolate <=> CO(2) + 2 NH4(+) + glyoxylate | intracellular | 3.5.3.19 | Bcep1808_0616 or Bcep1808_1885 or MetaCyc_GJNA_637_MONOMER or MetaCyc_GJNA_1935_MONOMER | -
2-oxo-4-hydroxy-4-carboxy-5-ureidoimidazoline decarboxylase | H(+) + 5-hydroxy-2-oxo-4-ureido-2,5-dihydro-1H-imidazole-5-carboxylate <=> CO(2) + Allantoin | intracellular | 4.1.1.-, 4.1.1.n1 | Bcep1808_1887 | -
(S)(+)-Allantoin racemase | Allantoin <=> Allantoin | intracellular | 5.1.99.3 | Bcep1808_1889 | -
Allantoin amidohydrolase | H2O + Allantoin <=> H(+) + allantoate | intracellular | 3.5.2.5 | MetaCyc_GJNA_5601_MONOMER | -
Allantoate amidinohydrolase | H2O + allantoate <=> urea + (-)-ureidoglycolate | intracellular | 3.5.3.4 | Bcep1808_0615 or Bcep1808_1886 or MetaCyc_GJNA_636_MONOMER or MetaCyc_GJNA_1936_MONOMER | -
Ureidoglycine aminohydrolase | H2O + (S)-2-ureidoglycine <=> NH4(+) + (-)-ureidoglycolate | intracellular | 3.5.3.-, 3.5.3.9 | Bcep1808_3634 | -
Deoxyadenosine aminohydrolase | H(+) + H2O + 2'-deoxyadenosine <=> NH4(+) + 2'-deoxyinosine | intracellular | 3.5.4.17, 3.5.4.4 | Bcep1808_0939 or MetaCyc_GJNA_969_MONOMER | -
Deoxyinosine:orthophosphate ribosyltransferase | hypoxanthine + 2-deoxy-alpha-D-ribose 1-phosphate(2-) <=> phosphate + 2'-deoxyinosine | intracellular | 2.4.2.1, 2.4.2.4 | - | -
Adenosine aminohydrolase | H(+) + H2O + adenosine <=> NH4(+) + inosine | intracellular | 3.5.4.4 | Bcep1808_0939 or MetaCyc_GJNA_969_MONOMER | -
Inosine 5'-monophosphate phosphohydrolase | inosine + phosphate <=> IMP(2-) + H2O | intracellular | 3.1.3.1, 3.1.3.31, 3.1.3.5 | Bcep1808_1750 | -
IMP:L-aspartate ligase (GDP-forming) | H(+) + IMP(2-) + L-aspartate(1-) + GTP <=> 2 H(+) + GDP(2-) + N(6)-(1,2-dicarboxylatoethyl)-AMP(4-) + phosphate | intracellular | 6.3.4.4 | Bcep1808_1728 or Bcep1808_5488 or MetaCyc_GJNA_1774_MONOMER or MetaCyc_GJNA_5571_MONOMER | -
N6-(1,2-dicarboxyethyl)AMP AMP-lyase (fumarate-forming) | AMP + fumarate(2-) <=> N(6)-(1,2-dicarboxylatoethyl)-AMP(4-) | intracellular | 4.3.2.2 | Bcep1808_0632 or MetaCyc_GJNA_653_MONOMER | -
ATP:GMP phosphotransferase | H(+) + GMP(3-) + ATP <=> GDP(2-) + ADP | intracellular | 2.7.4.8 | Bcep1808_0916 or MetaCyc_GJNA_942_MONOMER | -
guanosine-3',5'-bis(diphosphate) 3'-diphosphohydrolase | H(+) + guanosine 3',5'-bis(diphosphate) + H2O <=> diphosphate(3-) + GDP(2-) | intracellular | 3.1.7.2 | Bcep1808_5499 or MetaCyc_GJNA_944_MONOMER | -
polyribonucleotide:phosphate guanylyltransferase | A 3'-phosphopolynucleotide + phosphate <=> GDP(2-) + A 3'-phosphopolynucleotide | intracellular | 2.7.7.8 | Bcep1808_2338 | -
polyribonucleotide:phosphate adenylyltransferase | A 3'-phosphopolynucleotide + phosphate <=> A 3'-phosphopolynucleotide + ADP | intracellular | 2.7.7.8 | Bcep1808_2338 | -
ATP:polynucleotide adenylyltransferase | ATP + A 3'-phosphopolynucleotide <=> diphosphate(3-) + A 3'-phosphopolynucleotide | intracellular | 2.7.7.19, 2.7.7.48, 2.7.7.6 | Bcep1808_0322 or Bcep1808_0323 or Bcep1808_0356 or Bcep1808_0917 | -
GTP:RNA guanylyltransferase (DNA-directed) | A 3'-phosphopolynucleotide + GTP <=> diphosphate(3-) + A 3'-phosphopolynucleotide | intracellular | 2.7.7.48, 2.7.7.6 | Bcep1808_0322 or Bcep1808_0323 or Bcep1808_0356 or Bcep1808_0917 | -
Deoxyadenosine 5'-triphosphate:DNA deoxynucleotidyltransferase (DNA-directed) | diphosphate(3-) + DNA <=> dATP + DNA | intracellular | 2.7.7.7 | Bcep1808_0002 or Bcep1808_0624 or Bcep1808_0926 or Bcep1808_1237 or Bcep1808_1754 or Bcep1808_1816 or Bcep1808_2402 or Bcep1808_2548 or Bcep1808_3849 or Bcep1808_4248 | -
ATP:dADP phosphotransferase | ATP + dADP <=> dATP + ADP | intracellular | 2.7.4.6 | Bcep1808_1742 or Bcep1808_2742 or MetaCyc_GJNA_1788_MONOMER | -
dATP:pyruvate 2-O-phosphotransferase | pyruvate + dATP <=> H(+) + dADP + phosphoenolpyruvate | intracellular | 2.7.1.40 | Bcep1808_2742 or Bcep1808_1742 | -
2'-Deoxyadenosine 5'-diphosphate:oxidized-thioredoxin 2'-oxidoreductase | thioredoxin + ADP <=> thioredoxin disulfide + H2O + dADP | intracellular | 1.17.4.1 | Bcep1808_0570 or Bcep1808_0571 or Bcep1808_6310 or Bcep1808_6742 or MetaCyc_GJNA_591_MONOMER or MetaCyc_GJNA_592_MONOMER or MetaCyc_GJNA_6399_MONOMER | -
ATP:dAMP phosphotransferase | dADP + ADP <=> ATP + dAMP | intracellular | 2.7.4.11, 2.7.4.3 | Bcep1808_2641 | -
2'-Deoxyadenosine 5'-monophosphate phosphohydrolase | H2O + dAMP <=> 2'-deoxyadenosine + phosphate | intracellular | 3.1.3.5 | Bcep1808_1750 | -
ATP:deoxyadenosine 5'-phosphotransferase | H(+) + dAMP + ADP <=> ATP + 2'-deoxyadenosine | intracellular | 2.7.1.74, 2.7.1.76 | Bcep1808_1750 | -
Deoxyadenosine:orthophosphate ribosyltransferase | adenine + 2-deoxy-alpha-D-ribose 1-phosphate(2-) <=> 2'-deoxyadenosine + phosphate | intracellular | 2.4.2.1, 2.4.2.4 | - | -
dGTP:pyruvate 2-O-phosphotransferase | pyruvate + dGTP(3-) <=> H(+) + dGDP + phosphoenolpyruvate | intracellular | 2.7.1.40 | Bcep1808_2742 or Bcep1808_1742 | -
ATP:dGDP phosphotransferase | H(+) + ATP + dGDP <=> dGTP(3-) + ADP | intracellular | 2.7.4.6 | Bcep1808_1742 or Bcep1808_2742 or MetaCyc_GJNA_1788_MONOMER | -
Deoxyguanosine 5'-triphosphate:DNA deoxynucleotidyltransferase (DNA-directed) | diphosphate(3-) + DNA <=> dGTP(3-) + DNA | intracellular | 2.7.7.7 | Bcep1808_0002 or Bcep1808_0624 or Bcep1808_0926 or Bcep1808_1237 or Bcep1808_1754 or Bcep1808_1816 or Bcep1808_2402 or Bcep1808_2548 or Bcep1808_3849 or Bcep1808_4248 | -
AMP:diphosphate phospho-D-ribosyltransferase | adenine + 5-phosphoribosyl diphosphate <=> diphosphate(3-) + AMP | intracellular | 2.4.2.7, 2.4.2.8 | Bcep1808_2889 or MetaCyc_GJNA_2961_MONOMER | -
Xanthosine-5'-phosphate:ammonia ligase (AMP-forming) | 2 H(+) + diphosphate(3-) + GMP(3-) + AMP <=> NH4(+) + 5'-xanthylate(2-) + ATP | intracellular | 6.3.4.1, 6.3.5.2 | Bcep1808_0081 or Bcep1808_1895 or Bcep1808_6785 or MetaCyc_GJNA_1945_MONOMER | -
Guanine aminohydrolase | H(+) + H2O + guanine <=> NH4(+) + 9H-xanthine | intracellular | 3.5.4.3 | Bcep1808_0938 or MetaCyc_GJNA_968_MONOMER | -
ATP:carbamate phosphotransferase | 2 H(+) + carbamoyl phosphate(2-) + ADP <=> CO(2) + NH4(+) + ATP | intracellular | 2.7.2.2 | - | -
XMP:pyrophosphate phosphoribosyltransferase | 9H-xanthine + 5-phosphoribosyl diphosphate <=> diphosphate(3-) + 5'-xanthylate(2-) | intracellular | 2.4.2.22, 2.4.2.8 | Bcep1808_0565 | -
IMP:diphosphate phospho-D-ribosyltransferase | hypoxanthine + 5-phosphoribosyl diphosphate <=> diphosphate(3-) + IMP(2-) | intracellular | 2.4.2.8 | Bcep1808_0565 or MetaCyc_GJNA_586_MONOMER | -
IMP:NAD+ oxidoreductase | H(+) + NADH(2-) + 5'-xanthylate(2-) <=> IMP(2-) + H2O + NAD(+) | intracellular | 1.1.1.205 | Bcep1808_1897 or MetaCyc_GJNA_1947_MONOMER | -
Inosine 5'-triphosphate pyrophosphohydrolase | H2O + ITP(3-) <=> H(+) + diphosphate(3-) + IMP(2-) | intracellular | 3.6.1.-, 3.6.1.19, 3.6.1.8 | Bcep1808_0913 | -
IMP 1,2-hydrolase (decyclizing) | IMP(2-) + H2O <=> 5-formamido-1-(5-phospho-D-ribosyl)imidazole-4-carboxamide(2-) | intracellular | 2.1.2.3, 3.5.4.10 | Bcep1808_0656 or MetaCyc_GJNA_678_MONOMER | -
10-Formyltetrahydrofolate:5'-phosphoribosyl-5-amino-4-imidazolecarboxamide formyltransferase | 10-formyltetrahydrofolate(2-) + 5-amino-1-(5-phospho-D-ribosyl)imidazole-4-carboxamide(2-) <=> 5-formamido-1-(5-phospho-D-ribosyl)imidazole-4-carboxamide(2-) + (6S)-5,6,7,8-tetrahydrofolate | intracellular | 2.1.2.3 | Bcep1808_0656 or Bcep1808_2408 or Bcep1808_2588 or MetaCyc_GJNA_678_MONOMER | -
5-formaminoimidazole-4-carboxamide-1-beta-D-ribofuranosyl 5'-monophosphate synthetase | ATP + 5-amino-1-(5-phospho-D-ribosyl)imidazole-4-carboxamide(2-) + formate <=> 5-formamido-1-(5-phospho-D-ribosyl)imidazole-4-carboxamide(2-) + ADP + phosphate | intracellular | 6.3.4.- | Bcep1808_0656 | -
10-Formyltetrahydrofolate:5'-phosphoribosylglycinamide formyltransferase | H(+) + N(2)-formyl-N(1)-(5-phospho-D-ribosyl)glycinamide(2-) + (6S)-5,6,7,8-tetrahydrofolate <=> 10-formyltetrahydrofolate(2-) + N(1)-(5-phospho-D-ribosyl)glycinamide(1-) | intracellular | 2.1.2.2 | Bcep1808_2408 or Bcep1808_2588 or Bcep1808_0656 or MetaCyc_GJNA_2659_MONOMER | -
5-Phospho-D-ribosylamine:glycine ligase (ADP-forming) | H(+) + N(1)-(5-phospho-D-ribosyl)glycinamide(1-) + ADP + phosphate <=> glycine + ATP + 5-phosphonato-D-ribosylaminium(1-) | intracellular | 6.3.4.13 | Bcep1808_2380 or MetaCyc_GJNA_2448_MONOMER | -
5'-Inosinate phosphoribohydrolase | hypoxanthine + D-ribose 5-phosphate <=> IMP(2-) + H2O | intracellular | 3.2.2.12 | Bcep1808_0565 | -
GMP:diphosphate 5-phospho-alpha-D-ribosyltransferase | guanine + 5-phosphoribosyl diphosphate <=> diphosphate(3-) + GMP(3-) | intracellular | 2.4.2.22, 2.4.2.7, 2.4.2.8 | Bcep1808_0565 or Bcep1808_2889 or MetaCyc_GJNA_586_MONOMER | -
Guanosine 5'-monophosphate phosphohydrolase | guanosine + phosphate <=> GMP(3-) + H2O | intracellular | 3.1.3.1, 3.1.3.2, 3.1.3.25, 3.1.3.31, 3.1.3.5, 3.1.3.6, 3.6.1.11 | Bcep1808_1750 or MetaCyc_GJNA_1796_MONOMER | -
GTP diphosphohydrolase (diphosphate-forming) | H2O + GTP <=> H(+) + diphosphate(3-) + GMP(3-) | intracellular | 3.5.4.25, 3.6.1.19, 3.6.1.55, 3.6.1.8, 3.6.1.9 | Bcep1808_0913 | -
ATP:sulfate adenylyltransferase | H(+) + ATP + sulfate <=> diphosphate(3-) + adenosine 5'-phosphosulfate | intracellular | 2.7.7.4 | Bcep1808_2554 or Bcep1808_2555 or Bcep1808_3207 or Bcep1808_3209 or MetaCyc_GJNA_2624_MONOMER or MetaCyc_GJNA_2625_MONOMER or MetaCyc_GJNA_3280_MONOMER | -
ATP:adenylylsulfate 3'-phosphotransferase | H(+) + 3'-phosphoadenosine-5'-phosphosulfate + ADP <=> adenosine 5'-phosphosulfate + ATP | intracellular | 2.7.1.25 | Bcep1808_0726 or Bcep1808_3209 or Bcep1808_3206 or MetaCyc_GJNA_748_MONOMER or MetaCyc_GJNA_3282_MONOMER | -
XTP pyrophosphohydrolase | H(+) + diphosphate(3-) + 5'-xanthylate(2-) <=> XTP(3-) + H2O | intracellular | 3.6.1.-, 3.6.1.19 | Bcep1808_0913 | -
2'-Deoxyinosine-5'-triphosphate pyrophosphohydrolase | dITP + H2O <=> H(+) + diphosphate(3-) + dIMP | intracellular | 3.6.1.-, 3.6.1.19 | Bcep1808_0913 | -
1-(5'-Phosphoribosyl)-5-amino-4-imidazolecarboxamide:pyrophosphate phosphoribosyltransferase | 5-phosphoribosyl diphosphate + 5-amino-4-imidazolecarboxyamide <=> diphosphate(3-) + 5-amino-1-(5-phospho-D-ribosyl)imidazole-4-carboxamide(2-) | intracellular | 2.4.2.7 | Bcep1808_2889 | -
1-(5'-Phosphoribosyl)-5-amino-4-(N-succinocarboxamide)-imidazole AMP-lyase | (2S)-2-[5-amino-1-(5-O-phosphonato-beta-D-ribosyl)imidazole-4-carboxamido]succinate <=> 5-amino-1-(5-phospho-D-ribosyl)imidazole-4-carboxamide(2-) + fumarate(2-) | intracellular | 4.3.2.2 | Bcep1808_0632 or MetaCyc_GJNA_653_MONOMER | -
ATP diphosphate-lyase (cyclizing; 3',5'-cyclic-AMP-forming) | ATP <=> diphosphate(3-) + 3',5'-cyclic AMP(1-) | intracellular | 4.6.1.1 | MetaCyc_GJNA_93_MONOMER or MetaCyc_GJNA_522_MONOMER | -
hypoxanthine:NAD+ oxidoreductase | H2O + hypoxanthine + NAD(+) <=> H(+) + NADH(2-) + 9H-xanthine | intracellular | 1.1.1.204, 1.17.1.4 | Bcep1808_0769 or Bcep1808_0770 or Bcep1808_3040 or Bcep1808_3041 or Bcep1808_3042 or MetaCyc_GJNA_793_MONOMER or MetaCyc_GJNA_3113_MONOMER | -
xanthine:NAD+ oxidoreductase | H(+) + NADH(2-) + 7,9-dihydro-1H-purine-2,6,8(3H)-trione <=> 9H-xanthine + H2O + NAD(+) | intracellular | 1.1.1.204, 1.17.1.4 | Bcep1808_0769 or Bcep1808_0770 or Bcep1808_3040 or Bcep1808_3041 or Bcep1808_3042 | -
Hypoxanthine:oxygen oxidoreductase | H2O + hypoxanthine + dioxygen <=> 9H-xanthine + hydrogen peroxide | intracellular | 1.17.1.4, 1.17.3.2, 1.2.3.11 | Bcep1808_0769 or Bcep1808_0770 or Bcep1808_3040 or Bcep1808_3041 or Bcep1808_3042 | -
Xanthine:oxygen oxidoreductase | hydrogen peroxide + 7,9-dihydro-1H-purine-2,6,8(3H)-trione <=> 9H-xanthine + H2O + dioxygen | intracellular | 1.17.3.2 | Bcep1808_0769 or Bcep1808_0770 or Bcep1808_3040 or Bcep1808_3041 or Bcep1808_3042 | -
Xanthosine:orthophosphate ribosyltransferase | 9H-xanthine + alpha-D-ribose 1-phosphate(2-) <=> xanthosine + phosphate | intracellular | 2.4.2.-, 2.4.2.1 | - | -
Xanthosine 5'-phosphate phosphohydrolase | H2O + 5'-xanthylate(2-) <=> xanthosine + phosphate | intracellular | 3.1.3.5 | Bcep1808_1750 | -
ATP:GDP phosphotransferase | H(+) + GTP + ADP <=> ATP + GDP(2-) | intracellular | 2.7.4.6, 2.7.4.8 | Bcep1808_1742 or Bcep1808_2742 or MetaCyc_GJNA_1788_MONOMER | -
GTP phosphohydrolase | H(+) + H2O + GTP <=> H(+) + GDP(2-) + phosphate | intracellular | 3.6.1.15, 3.6.1.3, 3.6.1.5, 3.6.5.-, 3.6.5.1, 3.6.5.2, 3.6.5.3, 3.6.5.4, 3.6.5.5, 3.6.5.6, 3.6.5.n1 | MetaCyc_GJNA_580_MONOMER or MetaCyc_GJNA_328_MONOMER or MetaCyc_GJNA_342_MONOMER | -
inosine:phosphate alpha-D-ribosyltransferase | hypoxanthine + alpha-D-ribose 1-phosphate(2-) <=> inosine + phosphate | intracellular | 2.4.2.1, 2.4.2.15, 2.4.2.44 | - | -
(S)-ureidoglycolate urea-lyase (glyoxylate-forming) | urea + glyoxylate <=> (-)-ureidoglycolate | intracellular | 4.3.2.3 | Bcep1808_3682 | -
ATP:D-ribose-5-phosphate diphosphotransferase | H(+) + AMP + 5-phosphoribosyl diphosphate <=> ATP + D-ribose 5-phosphate | intracellular | 2.7.6.1 | Bcep1808_2907 or MetaCyc_GJNA_2980_MONOMER | -
D-Ribose 1,5-phosphomutase | alpha-D-ribose 1-phosphate(2-) <=> D-ribose 5-phosphate | intracellular | 5.4.2.2, 5.4.2.7 | Bcep1808_0826 or Bcep1808_6499 | -
AMP phosphoribohydrolase | adenine + D-ribose 5-phosphate <=> AMP + H2O | intracellular | 3.2.2.4 | Bcep1808_4245 or MetaCyc_GJNA_4326_MONOMER | -
ADP-ribose ribophosphohydrolase | H2O + ADP-D-ribose <=> 2 H(+) + AMP + D-ribose 5-phosphate | intracellular | 3.6.1.-, 3.6.1.13, 3.6.1.21, 3.6.1.53 | Bcep1808_2319 | -
1-(5-Phosphoribosyl)-5-amino-4-carboxyimidazole:L-aspartate ligase (ADP-forming) | H(+) + (2S)-2-[5-amino-1-(5-O-phosphonato-beta-D-ribosyl)imidazole-4-carboxamido]succinate + ADP + phosphate <=> ATP + L-aspartate(1-) + 5-amino-1-(5-phosphonato-D-ribosyl)imidazole-4-carboxylate | intracellular | 6.3.2.6 | Bcep1808_2740 or MetaCyc_GJNA_2811_MONOMER | -
5-carboxyamino-1-(5-phospho-D-ribosyl)imidazole carboxymutase | 5-amino-1-(5-phosphonato-D-ribosyl)imidazole-4-carboxylate <=> 5-carboxylatoamino-1-(5-O-phosphonato-D-ribosyl)imidazole(3-) | intracellular | 5.4.99.18 | Bcep1808_2739 or MetaCyc_GJNA_2810_MONOMER | -
ATP:ADP phosphatransferase | ATP + ADP <=> ATP + ADP | intracellular | 2.4.2.12, 2.7.4.6, 3.6.4.10 | Bcep1808_1742 or Bcep1808_2742 | -
ATP:AMP phosphotransferase | AMP + ATP <=> 2 ADP | intracellular | 2.7.4.3 | Bcep1808_2641 or MetaCyc_GJNA_2712_MONOMER | -
ATP:adenosine 5'-phosphotransferase | H(+) + AMP + ADP <=> adenosine + ATP | intracellular | 2.7.1.20, 2.7.1.74 | Bcep1808_0575 or Bcep1808_1750 or MetaCyc_GJNA_596_MONOMER | -
Adenosine 5'-monophosphate phosphohydrolase | adenosine + phosphate <=> AMP + H2O | intracellular | 3.1.3.1, 3.1.3.2, 3.1.3.31, 3.1.3.5, 3.1.3.6, 3.6.1.11, 3.6.1.5, 3.6.1.9 | Bcep1808_1750 or Bcep1808_0575 or MetaCyc_GJNA_1796_MONOMER | -
Adenosine:phosphate alpha-D-ribosyltransferase | adenosine + phosphate <=> adenine + alpha-D-ribose 1-phosphate(2-) | intracellular | 2.4.2.1, 2.4.2.28 | - | -
guanosine:phosphate alpha-D-ribosyltransferase | guanine + alpha-D-ribose 1-phosphate(2-) <=> guanosine + phosphate | intracellular | 2.4.2.1, 2.4.2.15 | - | -
ATP:IDP phosphotransferase | H(+) + ATP + IDP <=> ITP(3-) + ADP | intracellular | 2.7.4.6 | Bcep1808_1742 | -
5-hydroxyisourate amidohydrolase | H(+) + 5-hydroxy-2-oxo-4-ureido-2,5-dihydro-1H-imidazole-5-carboxylate <=> 5-hydroxyisouric acid + H2O | intracellular | 3.5.2.17 | Bcep1808_1883 | -
guanosine 3'-diphosphate 5'-triphosphate 5'-phosphohydrolase | 2 H(+) + guanosine 3',5'-bis(diphosphate) + phosphate <=> H(+) + guanosine 3'-diphosphate 5'-triphosphate + H2O | intracellular | 3.6.1.11, 3.6.1.40 | Bcep1808_1261 or MetaCyc_GJNA_1298_MONOMER | -
ATP:GTP 3'-diphosphotransferase | H(+) + AMP + guanosine 3'-diphosphate 5'-triphosphate <=> ATP + GTP | intracellular | 2.7.6.5 | Bcep1808_0918 or Bcep1808_1438 or MetaCyc_GJNA_944_MONOMER or MetaCyc_GJNA_1477_MONOMER | -
P1,P4-bis(5'-adenosyl)-tetraphosphate nucleotidebisphosphohydrolase | 2 H(+) + 2 ADP <=> P(1),P(4)-bis(5'-adenosyl) tetraphosphate(4-) + H2O | intracellular | 3.6.1.41 | Bcep1808_0804 or MetaCyc_GJNA_827_MONOMER | -
2',3'-Cyclic GMP 3'-nucleotidohydrolase | H2O + 2',3'-cyclic GMP <=> H(+) + 3'-GMP | intracellular | 3.1.4.16 | Bcep1808_2997 | -
2',3'-Cyclic AMP 3'-nucleotidohydrolase | H2O + 2',3'-cyclic AMP <=> H(+) + 3'-AMP | intracellular | 3.1.4.16 | Bcep1808_2997 | -
ATP:dIDP phosphotransferase | dIDP + ATP <=> dITP + ADP | intracellular | 2.7.4.6 | Bcep1808_1742 | -
ATP phosphohydrolase | H2O + ATP <=> H(+) + ADP + phosphate | intracellular | 3.6.3.6 | MetaCyc_GJNA_5268_MONOMER or MetaCyc_GJNA_1287_MONOMER or MetaCyc_GJNA_6400_MONOMER or MetaCyc_GJNA_7367_MONOMER or MetaCyc_GJNA_7197_MONOMER or MetaCyc_GJNA_6819_MONOMER or MetaCyc_GJNA_481_MONOMER or MetaCyc_GJNA_1821_MONOMER or MetaCyc_GJNA_2490_MONOMER | -

Genes: Bcep1808_2742, Bcep1808_1742, Bcep1808_1908, MetaCyc_GJNA_2813_MONOMER, Bcep1808_2907, MetaCyc_GJNA_2980_MONOMER, Bcep1808_0826, Bcep1808_6499, Bcep1808_0570, Bcep1808_0571, Bcep1808_6310, Bcep1808_6742, Bcep1808_3634, Bcep1808_4469, MetaCyc_GJNA_4552_MONOMER, Bcep1808_2380, MetaCyc_GJNA_2448_MONOMER, Bcep1808_2408, Bcep1808_2588, Bcep1808_0656, MetaCyc_GJNA_2659_MONOMER, Bcep1808_0721, MetaCyc_GJNA_743_MONOMER, MetaCyc_GJNA_678_MONOMER, Bcep1808_0632, MetaCyc_GJNA_653_MONOMER, Bcep1808_2740, MetaCyc_GJNA_2811_MONOMER, Bcep1808_2338, Bcep1808_0322, Bcep1808_0323, Bcep1808_0356, Bcep1808_0917, Bcep1808_0002, Bcep1808_0624, Bcep1808_0926, Bcep1808_1237, Bcep1808_1754, Bcep1808_1816, Bcep1808_2402, Bcep1808_2548, Bcep1808_3849, Bcep1808_4248, MetaCyc_GJNA_1788_MONOMER, MetaCyc_GJNA_591_MONOMER, MetaCyc_GJNA_592_MONOMER, MetaCyc_GJNA_6399_MONOMER, Bcep1808_2641, MetaCyc_GJNA_2712_MONOMER, Bcep1808_1728, Bcep1808_5488, MetaCyc_GJNA_1774_MONOMER, MetaCyc_GJNA_5571_MONOMER, Bcep1808_1750, Bcep1808_0575, MetaCyc_GJNA_1796_MONOMER, MetaCyc_GJNA_596_MONOMER, Bcep1808_2889, MetaCyc_GJNA_2961_MONOMER, Bcep1808_0939, MetaCyc_GJNA_969_MONOMER, Bcep1808_4245, MetaCyc_GJNA_4326_MONOMER, Bcep1808_1897, MetaCyc_GJNA_1947_MONOMER, Bcep1808_0081, Bcep1808_1895, Bcep1808_6785, MetaCyc_GJNA_1945_MONOMER, MetaCyc_GJNA_84_MONOMER, Bcep1808_0565, MetaCyc_GJNA_586_MONOMER, Bcep1808_0916, MetaCyc_GJNA_942_MONOMER, Bcep1808_0938, MetaCyc_GJNA_968_MONOMER, Bcep1808_3682, Bcep1808_0615, Bcep1808_1886, MetaCyc_GJNA_636_MONOMER, MetaCyc_GJNA_1936_MONOMER, Bcep1808_0833, Bcep1808_0834, Bcep1808_0835, MetaCyc_GJNA_856_MONOMER, MetaCyc_GJNA_857_MONOMER, MetaCyc_GJNA_858_MONOMER, Bcep1808_1889, Bcep1808_0616, Bcep1808_1885, MetaCyc_GJNA_637_MONOMER, MetaCyc_GJNA_1935_MONOMER, Bcep1808_1883, Bcep1808_5499, MetaCyc_GJNA_944_MONOMER, Bcep1808_1261, MetaCyc_GJNA_1298_MONOMER, Bcep1808_0918, Bcep1808_1438, MetaCyc_GJNA_1477_MONOMER, Bcep1808_0804, MetaCyc_GJNA_827_MONOMER, Bcep1808_2554, Bcep1808_2555, Bcep1808_3207, Bcep1808_3209, MetaCyc_GJNA_2624_MONOMER, MetaCyc_GJNA_2625_MONOMER, MetaCyc_GJNA_3280_MONOMER, Bcep1808_0726, Bcep1808_3206, MetaCyc_GJNA_748_MONOMER, MetaCyc_GJNA_3282_MONOMER, Bcep1808_0769, Bcep1808_0770, Bcep1808_3040, Bcep1808_3041, Bcep1808_3042, MetaCyc_GJNA_793_MONOMER, MetaCyc_GJNA_3113_MONOMER, Bcep1808_1846, MetaCyc_GJNA_1893_MONOMER, Bcep1808_0913, Bcep1808_2997, Bcep1808_0261, Bcep1808_0376, MetaCyc_GJNA_266_MONOMER, Bcep1808_2319, Bcep1808_2738, MetaCyc_GJNA_2809_MONOMER, Bcep1808_2739, MetaCyc_GJNA_2810_MONOMER, Bcep1808_1887, MetaCyc_GJNA_580_MONOMER, MetaCyc_GJNA_328_MONOMER, MetaCyc_GJNA_342_MONOMER, MetaCyc_GJNA_93_MONOMER, MetaCyc_GJNA_522_MONOMER, MetaCyc_GJNA_5268_MONOMER, MetaCyc_GJNA_1287_MONOMER, MetaCyc_GJNA_6400_MONOMER, MetaCyc_GJNA_7367_MONOMER, MetaCyc_GJNA_7197_MONOMER, MetaCyc_GJNA_6819_MONOMER, MetaCyc_GJNA_481_MONOMER, MetaCyc_GJNA_1821_MONOMER, MetaCyc_GJNA_2490_MONOMER, MetaCyc_GJNA_5601_MONOMER

Subsystem: Purine metabolism